# Protein modification > phosphorylation > TKL protein kinase superfamily > protein kinase (CrlRLK1)

Organism: Cucumis sativus
Source: MapMan bin assignment (MapMan store resource 536)

Genes assigned to this bin (19):
- csav3_7g033020
- csav3_4g027260
- csav3_2g035480
- csav3_1g002570
- csav3_3g044450
- csav3_4g010200
- csav3_5g029710
- csav3_2g003980
- csav3_5g038600
- csav3_4g010220
- csav3_2g035490
- csav3_6g043640
- csav3_4g010240
- csav3_6g022040
- csav3_5g006540
- csav3_3g017400
- csav3_6g052410
- csav3_5g038610
- csav3_4g010210

Identifier: 18.4.1.16
Parent bin: Protein modification > phosphorylation > TKL protein kinase superfamily
